Organism: Myotis brandtii. Proteins placed by automatic annotation (unreviewed entries).

Sub-pathway: isopentenyl diphosphate from (R)-mevalonate
Step 1 of 3: mevalonate kinase (EC 2.7.1.36). Genes: D623_10028114 (S7PE35)
  (R)-mevalonate + ATP = (R)-5-phosphomevalonate + ADP + H(+) [RHEA:17065]
Step 2 of 3: phosphomevalonate kinase (EC 2.7.4.2). Genes: D623_10031933 (S7MVN1)
  (R)-5-phosphomevalonate + ATP = (R)-5-diphosphomevalonate + ADP [RHEA:16341]

Pathway: isopentenyl diphosphate biosynthesis via mevalonate pathway (isoprenoid biosynthesis) in Myotis brandtii.
